MapMan bin: RNA biosynthesis > RNA polymerase II-dependent transcription > transcription co-activation > MEDIATOR complex > head module > component MED17
Species: Lonicera japonica
Database: MapMan bin assignment (PLAZA 5.0)
Identifier: 15.3.4.4.1.4
Parent bin: RNA biosynthesis > RNA polymerase II-dependent transcription > transcription co-activation > MEDIATOR complex > head module

Genes assigned to this bin (1):
- Lj7C631G5
